Organism: Litoreibacter roseus. Proteins placed by automatic annotation (unreviewed entries).

Sub-pathway: UDP-N-acetyl-alpha-D-glucosamine from N-acetyl-alpha-D-glucosamine 1-phosphate
Step 1 of 1: UDP-N-acetylglucosamine diphosphorylase (EC 2.7.7.23); glucosamine-1-phosphate N-acetyltransferase (EC 2.3.1.157). Genes: glmU (KIN_28490, A0A6N6JI69)
  N-acetyl-alpha-D-glucosamine 1-phosphate + UTP + H(+) = UDP-N-acetyl-alpha-D-glucosamine + diphosphate [RHEA:13509]
  alpha-D-glucosamine 1-phosphate + acetyl-CoA = N-acetyl-alpha-D-glucosamine 1-phosphate + CoA + H(+) [RHEA:13725]

Pathway: UDP-N-acetyl-alpha-D-glucosamine biosynthesis (nucleotide-sugar biosynthesis) in Litoreibacter roseus.
